A KEGG organism pathway
Organism: Dyella kyungheensis (Prokaryotes > Bacteria > other Gammaproteobacteria > Dyella)
Genes are placed on KEGG's reference pathway by orthology. The organism may not use every step.
Only part of this genome's gene assignments is listed here.

## Genes
  metH (ACN9MB_07050): 5-methyltetrahydrofolate--homocysteine methyltransferase [K00548; EC 2.1.1.13]

The pathway described above: Cobalamin transport and metabolism - Dyella kyungheensis
KEGG pathway dky04980
Class: Organismal Systems > Digestive system
